CDP-diacylglycerol degradation in Rouxiella aceris

Class: Phospholipid metabolism. Proteins placed by automatic annotation (unreviewed entries).

Sub-pathway: phosphatidate from CDP-diacylglycerol
Step 1 of 1: CDP-diacylglycerol diphosphatase (EC 3.6.1.26). Genes: cdh (GW590_15840, A0A848MQJ2)
  a CDP-1,2-diacyl-sn-glycerol + H2O = a 1,2-diacyl-sn-glycero-3-phosphate + CMP + 2 H(+) [RHEA:15221]
